L-histidine biosynthesis in Helianthus annuus

Class: Amino-acid biosynthesis. Proteins placed by automatic annotation (unreviewed entries).

Sub-pathway: L-histidine from 5-phospho-alpha-D-ribose 1-diphosphate
Step 1 of 9: ATP phosphoribosyltransferase (EC 2.4.2.17). Genes: ATATP-PRT2 (HannXRQ_Chr07g0187481, A0A251UA25), HIS1 (HannXRQ_Chr03g0065191, A0A251V5W5)
  1-(5-phospho-beta-D-ribosyl)-ATP + diphosphate = 5-phospho-alpha-D-ribose 1-diphosphate + ATP [RHEA:18473]
Step 3 of 9: phosphoribosyl-AMP cyclohydrolase (EC 3.5.4.19); phosphoribosyl-ATP diphosphatase (EC 3.6.1.31). Genes: AT-IE (HannXRQ_Chr05g0146191, A0A251UQJ9), HIS2 (HannXRQ_Chr03g0070171, A0A251V5S2)
  1-(5-phospho-beta-D-ribosyl)-5'-AMP + H2O = 1-(5-phospho-beta-D-ribosyl)-5-[(5-phospho-beta-D-ribosylamino)methylideneamino]imidazole-4-carboxamide [RHEA:20049]
  1-(5-phospho-beta-D-ribosyl)-ATP + H2O = 1-(5-phospho-beta-D-ribosyl)-5'-AMP + diphosphate + H(+) [RHEA:22828]
Step 4 of 9: 1-(5-phosphoribosyl)-5-[(5-phosphoribosylamino)methylideneamino]imidazole-4-carboxamide isomerase (EC 5.3.1.16). Genes: HannXRQ_Chr03g0063591 (A0A251V421)
  1-(5-phospho-beta-D-ribosyl)-5-[(5-phospho-beta-D-ribosylamino)methylideneamino]imidazole-4-carboxamide = 5-[(5-phospho-1-deoxy-D-ribulos-1-ylimino)methylamino]-1-(5-phospho-beta-D-ribosyl)imidazole-4-carboxamide [RHEA:15469]
Step 5 of 9: imidazole glycerol-phosphate synthase (EC 4.3.2.10). Genes: HannXRQ_Chr08g0233821 (A0A251U976)
  5-[(5-phospho-1-deoxy-D-ribulos-1-ylimino)methylamino]-1-(5-phospho-beta-D-ribosyl)imidazole-4-carboxamide + L-glutamine = D-erythro-1-(imidazol-4-yl)glycerol 3-phosphate + 5-amino-1-(5-phospho-beta-D-ribosyl)imidazole-4-carboxamide + L-glutamate + H(+) [RHEA:24793]
Step 5 of 9: imidazole glycerol-phosphate synthase (EC 4.3.2.10); glutaminase (EC 3.5.1.2). Genes: HIS5 (HannXRQ_Chr08g0233501, A0A251U7S9), AT-HF (HannXRQ_Chr05g0159411, A0A251UUP7)
  5-[(5-phospho-1-deoxy-D-ribulos-1-ylimino)methylamino]-1-(5-phospho-beta-D-ribosyl)imidazole-4-carboxamide + L-glutamine = D-erythro-1-(imidazol-4-yl)glycerol 3-phosphate + 5-amino-1-(5-phospho-beta-D-ribosyl)imidazole-4-carboxamide + L-glutamate + H(+) [RHEA:24793]
  L-glutamine + H2O = L-glutamate + NH4(+) [RHEA:15889]
Step 6 of 9: imidazoleglycerol-phosphate dehydratase (EC 4.2.1.19). Genes: HannXRQ_Chr14g0432251 (A0A251SFA9), HannXRQ_Chr09g0265721 (A0A251TXT0)
  D-erythro-1-(imidazol-4-yl)glycerol 3-phosphate = 3-(imidazol-4-yl)-2-oxopropyl phosphate + H2O [RHEA:11040]
Step 8 of 9: histidinol-phosphatase (EC 3.1.3.15). Genes: HannXRQ_Chr03g0069331 (A0A251V8D5)
  L-histidinol phosphate + H2O = L-histidinol + phosphate [RHEA:14465]
Step 9 of 9: histidinol dehydrogenase (EC 1.1.1.23). Genes: HISX (HannXRQ_Chr07g0201181, A0A251UCT6)
  L-histidinol + 2 NAD(+) + H2O = L-histidine + 2 NADH + 3 H(+) [RHEA:20641]
